KDO(2)-lipid A biosynthesis in Sphingomonas abaci

Class: Glycolipid biosynthesis. Proteins placed by automatic annotation (unreviewed entries).

Other members. Genes: acpP (GGQ96_001155, A0A7W7AHD0)
